L-proline degradation into L-glutamate in Haloarcula amylolytica JCM 13557

Class: Amino-acid degradation. Proteins placed by automatic annotation (unreviewed entries).

Sub-pathway: L-glutamate from L-proline
Step 1 of 2: proline dehydrogenase (EC 1.5.5.2). Genes: C442_02212 (M0KZ50)
  L-proline + a quinone = (S)-1-pyrroline-5-carboxylate + a quinol + H(+) [RHEA:23784]
